Glycosphingolipid biosynthesis - ganglio series - Limulus polyphemus (Atlantic horseshoe crab)
KEGG pathway lpol00604
Organism: Limulus polyphemus (Atlantic horseshoe crab) (Eukaryotes > Animals > other Arthropods > Chelicerates)
Projected from a reference pathway through KEGG orthologs, so not all of it need apply to this organism.
Class: Metabolism > Glycan biosynthesis and metabolism

Reactions:
GM1 => GM2. GM1 + H2O <=> GM2 + D-Galactose (R06010, EC 3.2.1.23). Catalysed by beta-galactosidase: 106467678.
GM2 => GM3. GM2 + H2O <=> GM3 + N-Acetyl-D-galactosamine (R06004, EC 3.2.1.52). Catalysed by hexosaminidase: 106459098, 106464733, 106471210.

Other genes on the map:
106460945: LOW QUALITY PROTEIN: acetyl-coenzyme A transporter 1-like [K03372; EC 2.3.1.-]
